Organism: Roseovarius bejariae. Proteins placed by automatic annotation (unreviewed entries).

Sub-pathway: glycine from L-threonine
Step 1 of 2: L-threonine 3-dehydrogenase (EC 1.1.1.103). Genes: tdh (FDP25_12960, A0A844CZ24)
  L-threonine + NAD(+) = (2S)-2-amino-3-oxobutanoate + NADH + H(+) [RHEA:13161]
Step 2 of 2: glycine C-acetyltransferase (EC 2.3.1.29). Genes: kbl (FDP25_12955, A0A844CSB5)
  glycine + acetyl-CoA = (2S)-2-amino-3-oxobutanoate + CoA [RHEA:20736]

Pathway: L-threonine degradation via oxydo-reductase pathway (amino-acid degradation) in Roseovarius bejariae.
